1841481 (GEMsforTrophicLevels): Transport reactions (part 19 of 19)
Organism: Seriola lalandi dorsalis
3915 reactions and 743 genes.

reaction | equation | compartment | EC | gene rule | PMID
Transport of 1-Oleoylglycerophosphocholine (Delta 9), Vescicular | 1-Oleoylglycerophosphocholine (Delta 9) [extracellular] => 1-Oleoylglycerophosphocholine (Delta 9) [cytosol] | several | 3.6.3.44, 3.6.3.1 | - | 10856719
Transport of 1-Palmitoleoylglycerophosphocholine (Delta 9) | ATP [cytosol] + H2O [cytosol] + 1-Palmitoleoylglycerophosphocholine (Delta 9) [cytosol] => ADP [cytosol] + H+ [cytosol] + Pi [cytosol] + 1-Palmitoleoylglycerophosphocholine (Delta 9) [extracellular] | several | 3.6.3.44, 3.6.3.1 | LOC111659723 or ENSSLDG00000002888 or ENSSLDG00000008352 or abcb4 or LOC111665601 or LOC111655953 or atp10a or atp8b1 | 9070263, 11355874, 25947375
Transport of 1-Palmitoleoylglycerophosphocholine (Delta 9), Vescicular | 1-Palmitoleoylglycerophosphocholine (Delta 9) [extracellular] => 1-Palmitoleoylglycerophosphocholine (Delta 9) [cytosol] | several | 3.6.3.44, 3.6.3.1 | - | 10856719
Transport of 1-Stearoylglycerophosphocholine | ATP [cytosol] + H2O [cytosol] + 1-Stearoylglycerophosphocholine [cytosol] => ADP [cytosol] + H+ [cytosol] + Pi [cytosol] + 1-Stearoylglycerophosphocholine [extracellular] | several | 3.6.3.44, 3.6.3.1 | LOC111659723 or ENSSLDG00000002888 or ENSSLDG00000008352 or abcb4 or LOC111665601 or LOC111655953 or atp10a or atp8b1 | 9070263, 11355874, 25947375
Transport of 1-Stearoylglycerophosphocholine, Vescicular | 1-Stearoylglycerophosphocholine [extracellular] => 1-Stearoylglycerophosphocholine [cytosol] | several | 3.6.3.44, 3.6.3.1 | - | 10856719
Transport of 1-Didecanoylglycerophosphoethanolamine (C12:0 Pe) | ATP [cytosol] + H2O [cytosol] + 1-Didecanoylglycerophosphoethanolamine (C12:0 Pe) [cytosol] => ADP [cytosol] + H+ [cytosol] + Pi [cytosol] + 1-Didecanoylglycerophosphoethanolamine (C12:0 Pe) [extracellular] | several | 3.6.3.1 | atp11a or LOC111654355 or ENSSLDG00000022065 | 25947375
Transport of 1-Didecanoylglycerophosphoethanolamine (C12:0 Pe), Vescicular | 1-Didecanoylglycerophosphoethanolamine (C12:0 Pe) [extracellular] => 1-Didecanoylglycerophosphoethanolamine (C12:0 Pe) [cytosol] | several | 3.6.3.44, 3.6.3.1 | - | 10856719
Transport of 1-Tridecanoylglycerophosphoethanolamine (C13:0 Pe) | ATP [cytosol] + H2O [cytosol] + 1-Tridecanoylglycerophosphoethanolamine (C13:0 Pe) [cytosol] => ADP [cytosol] + H+ [cytosol] + Pi [cytosol] + 1-Tridecanoylglycerophosphoethanolamine (C13:0 Pe) [extracellular] | several | 3.6.3.1 | atp11a or LOC111654355 or ENSSLDG00000022065 | 25947375
Transport of 1-Tridecanoylglycerophosphoethanolamine (C13:0 Pe), Vescicular | 1-Tridecanoylglycerophosphoethanolamine (C13:0 Pe) [extracellular] => 1-Tridecanoylglycerophosphoethanolamine (C13:0 Pe) [cytosol] | several | 3.6.3.44, 3.6.3.1 | - | 10856719
Transport of 1-Myristoylglycerophosphoethanolamine (C14:0 Pe) | ATP [cytosol] + H2O [cytosol] + 1-Myristoylglycerophosphoethanolamine (C14:0 Pe) [cytosol] => ADP [cytosol] + H+ [cytosol] + Pi [cytosol] + 1-Myristoylglycerophosphoethanolamine (C14:0 Pe) [extracellular] | several | 3.6.3.1 | atp11a or LOC111654355 or ENSSLDG00000022065 | 25947375
Transport of 1-Myristoylglycerophosphoethanolamine (C14:0 Pe), Vescicular | 1-Myristoylglycerophosphoethanolamine (C14:0 Pe) [extracellular] => 1-Myristoylglycerophosphoethanolamine (C14:0 Pe) [cytosol] | several | 3.6.3.44, 3.6.3.1 | - | 10856719
Transport of 1-Pentadecanoylglycerophosphoethanolamine (C15:0 Pe) | ATP [cytosol] + H2O [cytosol] + 1-Pentadecanoylglycerophosphoethanolamine (C15:0 Pe) [cytosol] => ADP [cytosol] + H+ [cytosol] + Pi [cytosol] + 1-Pentadecanoylglycerophosphoethanolamine (C15:0 Pe) [extracellular] | several | 3.6.3.1 | atp11a or LOC111654355 or ENSSLDG00000022065 | 25947375
Transport of 1-Pentadecanoylglycerophosphoethanolamine (C15:0 Pe), Vescicular | 1-Pentadecanoylglycerophosphoethanolamine (C15:0 Pe) [extracellular] => 1-Pentadecanoylglycerophosphoethanolamine (C15:0 Pe) [cytosol] | several | 3.6.3.44, 3.6.3.1 | - | 10856719
Transport of 1-Hexadecenoylglycerophosphoethanolamine (C16:1 Pe, Delta 9) | ATP [cytosol] + H2O [cytosol] + 1-Hexadecenoylglycerophosphoethanolamine (C16:1 Pe, Delta 9) [cytosol] => ADP [cytosol] + H+ [cytosol] + Pi [cytosol] + 1-Hexadecenoylglycerophosphoethanolamine (C16:1 Pe, Delta 9) [extracellular] | several | 3.6.3.1 | atp11a or LOC111654355 or ENSSLDG00000022065 | 25947375
Transport of 1-Hexadecenoylglycerophosphoethanolamine (C16:1 Pe, Delta 9), Vescicular | 1-Hexadecenoylglycerophosphoethanolamine (C16:1 Pe, Delta 9) [extracellular] => 1-Hexadecenoylglycerophosphoethanolamine (C16:1 Pe, Delta 9) [cytosol] | several | 3.6.3.44, 3.6.3.1 | - | 10856719
Transport of 1-Heptadecanoylglycerophosphoethanolamine (C17:0 Pe) | ATP [cytosol] + H2O [cytosol] + 1-Heptadecanoylglycerophosphoethanolamine (C17:0 Pe) [cytosol] => ADP [cytosol] + H+ [cytosol] + Pi [cytosol] + 1-Heptadecanoylglycerophosphoethanolamine (C17:0 Pe) [extracellular] | several | 3.6.3.1 | atp11a or LOC111654355 or ENSSLDG00000022065 | 25947375
Transport of 1-Heptadecanoylglycerophosphoethanolamine (C17:0 Pe), Vescicular | 1-Heptadecanoylglycerophosphoethanolamine (C17:0 Pe) [extracellular] => 1-Heptadecanoylglycerophosphoethanolamine (C17:0 Pe) [cytosol] | several | 3.6.3.44, 3.6.3.1 | - | 10856719
1-Eicosatrienoylglycerophosphoethanolamine (Delta 11, 14, 17), Lpe (20:3) | ATP [cytosol] + H2O [cytosol] + 1-Eicosatrienoylglycerophosphoethanolamine (Delta 11, 14, 17), Lpe (20:3) [cytosol] => ADP [cytosol] + H+ [cytosol] + Pi [cytosol] + 1-Eicosatrienoylglycerophosphoethanolamine (Delta 11, 14, 17), Lpe (20:3) [extracellular] | several | 3.6.3.1 | atp11a or LOC111654355 or ENSSLDG00000022065 | 25947375
1-Eicosatrienoylglycerophosphoethanolamine (Delta 11, 14, 17), Lpe (20:3), Vescicular | 1-Eicosatrienoylglycerophosphoethanolamine (Delta 11, 14, 17), Lpe (20:3) [extracellular] => 1-Eicosatrienoylglycerophosphoethanolamine (Delta 11, 14, 17), Lpe (20:3) [cytosol] | several | 3.6.3.44, 3.6.3.1 | - | 10856719
Transport of 1-Docosahexenoylglyceroethanolamine (Delta 4, 7, 10, 13, 16, 19), Lpe (22:6) | ATP [cytosol] + H2O [cytosol] + 1-Docosahexenoylglyceroethanolamine (Delta 4, 7, 10, 13, 16, 19), Lpe (22:6) [cytosol] => ADP [cytosol] + H+ [cytosol] + Pi [cytosol] + 1-Docosahexenoylglyceroethanolamine (Delta 4, 7, 10, 13, 16, 19), Lpe (22:6) [extracellular] | several | 3.6.3.1 | atp11a or LOC111654355 or ENSSLDG00000022065 | 25947375
Transport of 1-Docosahexenoylglyceroethanolamine (Delta 4, 7, 10, 13, 16, 19), Lpe (22:6), Vescicular | 1-Docosahexenoylglyceroethanolamine (Delta 4, 7, 10, 13, 16, 19), Lpe (22:6) [extracellular] => 1-Docosahexenoylglyceroethanolamine (Delta 4, 7, 10, 13, 16, 19), Lpe (22:6) [cytosol] | several | 3.6.3.44, 3.6.3.1 | - | 10856719
Transport of 2-Linoleoylglycerophosphoethanolamine | ATP [cytosol] + H2O [cytosol] + 2-Linoleoylglycerophosphoethanolamine [cytosol] => ADP [cytosol] + H+ [cytosol] + Pi [cytosol] + 2-Linoleoylglycerophosphoethanolamine [extracellular] | several | 3.6.3.1 | atp11a or LOC111654355 or ENSSLDG00000022065 | 25947375
Transport of 2-Linoleoylglycerophosphoethanolamine, Vescicular | 2-Linoleoylglycerophosphoethanolamine [extracellular] => 2-Linoleoylglycerophosphoethanolamine [cytosol] | several | 3.6.3.44, 3.6.3.1 | - | 10856719
Transport of 1-Arachidonoyl-Sn-Glycero-3-Phosphoethanolamine | ATP [cytosol] + H2O [cytosol] + 1-Arachidonoyl-Sn-Glycero-3-Phosphoethanolamine [cytosol] => ADP [cytosol] + H+ [cytosol] + Pi [cytosol] + 1-Arachidonoyl-Sn-Glycero-3-Phosphoethanolamine [extracellular] | several | 3.6.3.1 | atp11a or LOC111654355 or ENSSLDG00000022065 | 25947375
Transport of 1-Arachidonoyl-Sn-Glycero-3-Phosphoethanolamine, Vescicular | 1-Arachidonoyl-Sn-Glycero-3-Phosphoethanolamine [extracellular] => 1-Arachidonoyl-Sn-Glycero-3-Phosphoethanolamine [cytosol] | several | 3.6.3.44, 3.6.3.1 | - | 10856719
Transport of 1-Dihomo-Linolenoylglycerophosphoethanolamine (20:3, Delta 8, 11, 14) | ATP [cytosol] + H2O [cytosol] + 1-Dihomo-Linolenoylglycerophosphoethanolamine (20:3, Delta 8, 11, 14) [cytosol] => ADP [cytosol] + H+ [cytosol] + Pi [cytosol] + 1-Dihomo-Linolenoylglycerophosphoethanolamine (20:3, Delta 8, 11, 14) [extracellular] | several | 3.6.3.1 | atp11a or LOC111654355 or ENSSLDG00000022065 | 25947375
Transport of 1-Dihomo-Linolenoylglycerophosphoethanolamine (20:3, Delta 8, 11, 14), Vescicular | 1-Dihomo-Linolenoylglycerophosphoethanolamine (20:3, Delta 8, 11, 14) [extracellular] => 1-Dihomo-Linolenoylglycerophosphoethanolamine (20:3, Delta 8, 11, 14) [cytosol] | several | 3.6.3.44, 3.6.3.1 | - | 10856719
Transport of 1-Linoleoylglycerophosphoethanolamine (Delta 9, 12) | ATP [cytosol] + H2O [cytosol] + 1-Linoleoylglycerophosphoethanolamine (Delta 9,12) [cytosol] => ADP [cytosol] + H+ [cytosol] + Pi [cytosol] + 1-Linoleoylglycerophosphoethanolamine (Delta 9,12) [extracellular] | several | 3.6.3.1 | atp11a or LOC111654355 or ENSSLDG00000022065 | 25947375
Transport of 1-Linoleoylglycerophosphoethanolamine (Delta 9, 12), Vescicular | 1-Linoleoylglycerophosphoethanolamine (Delta 9,12) [extracellular] => 1-Linoleoylglycerophosphoethanolamine (Delta 9,12) [cytosol] | several | 3.6.3.44, 3.6.3.1 | - | 10856719
Transport of 1-Palmitoylglycerophosphoethanolamine | ATP [cytosol] + H2O [cytosol] + 1-Palmitoylglycerophosphoethanolamine [cytosol] => ADP [cytosol] + H+ [cytosol] + Pi [cytosol] + 1-Palmitoylglycerophosphoethanolamine [extracellular] | several | 3.6.3.1 | atp11a or LOC111654355 or ENSSLDG00000022065 | 25947375
Transport of 1-Palmitoylglycerophosphoethanolamine, Vescicular | 1-Palmitoylglycerophosphoethanolamine [extracellular] => 1-Palmitoylglycerophosphoethanolamine [cytosol] | several | 3.6.3.1 | - | 10856719
Transport of 1-Oleoylglycerophosphoethanolamine (Delta 9) | ATP [cytosol] + H2O [cytosol] + 1-Oleoylglycerophosphoethanolamine (Delta 9) [cytosol] => ADP [cytosol] + H+ [cytosol] + Pi [cytosol] + 1-Oleoylglycerophosphoethanolamine (Delta 9) [extracellular] | several | 3.6.3.1 | atp11a or LOC111654355 or ENSSLDG00000022065 | 25947375
Transport of 1-Oleoylglycerophosphoethanolamine (Delta 9), Vescicular | 1-Oleoylglycerophosphoethanolamine (Delta 9) [extracellular] => 1-Oleoylglycerophosphoethanolamine (Delta 9) [cytosol] | several | 3.6.3.1 | - | 10856719
Transport of 1-Palmitoylglycerophosphocholine | ATP [cytosol] + H2O [cytosol] + 1-Palmitoylglycerophosphocholine [cytosol] => ADP [cytosol] + H+ [cytosol] + Pi [cytosol] + 1-Palmitoylglycerophosphocholine [extracellular] | several | 3.6.3.44, 3.6.3.1 | LOC111659723 or ENSSLDG00000002888 or ENSSLDG00000008352 or abcb4 or LOC111665601 or LOC111655953 or atp10a or atp8b1 | 9070263, 11355874, 25947375
Transport of 1-Palmitoylglycerophosphocholine, Vescicular | 1-Palmitoylglycerophosphocholine [extracellular] => 1-Palmitoylglycerophosphocholine [cytosol] | several | 3.6.3.44, 3.6.3.1 | - | 10856719
Transport of 1-Stearoylglycerophosphoethanolamine | ATP [cytosol] + H2O [cytosol] + 1-Stearoylglycerophosphoethanolamine [cytosol] => ADP [cytosol] + H+ [cytosol] + Pi [cytosol] + 1-Stearoylglycerophosphoethanolamine [extracellular] | several | 3.6.3.1 | atp11a or LOC111654355 or ENSSLDG00000022065 | 25947375
Transport of 1-Stearoylglycerophosphoethanolamine, Vescicular | 1-Stearoylglycerophosphoethanolamine [extracellular] => 1-Stearoylglycerophosphoethanolamine [cytosol] | several | 3.6.3.1 | - | 10856719
Transport of Sphingomyelin (D18:0/24:1) | Sm (D18:0/24:1), Sphingomyelin [cytosol] => Sm (D18:0/24:1), Sphingomyelin [extracellular] | several | - | - | -
Transport of Sphingomyelin (D18:0/24:1) Vescicular Transport | Sm (D18:0/24:1), Sphingomyelin [extracellular] => Sm (D18:0/24:1), Sphingomyelin [cytosol] | several | 3.6.3.1 | - | 11581500, 10856719
Transport of Sphingomyelin (D18:0/24:1), Active Transport | ATP [cytosol] + H2O [cytosol] + Sm (D18:0/24:1), Sphingomyelin [cytosol] => ADP [cytosol] + H+ [cytosol] + Pi [cytosol] + Sm (D18:0/24:1), Sphingomyelin [extracellular] | several | 3.6.3.44 | LOC111655613 | -
Transport of Sphingomyelin (D18:1/14:0) | Sm (D18:1/14:0), Sphingomyelin [cytosol] => Sm (D18:1/14:0), Sphingomyelin [extracellular] | several | - | - | -
Transport of Sphingomyelin (D18:1/14:0), Vescicular Transport | Sm (D18:1/14:0), Sphingomyelin [extracellular] => Sm (D18:1/14:0), Sphingomyelin [cytosol] | several | 3.6.3.1 | - | 11581500, 10856719
Transport of Sphingomyelin (D18:1/14:0), Active Transport | ATP [cytosol] + H2O [cytosol] + Sm (D18:1/14:0), Sphingomyelin [cytosol] => ADP [cytosol] + H+ [cytosol] + Pi [cytosol] + Sm (D18:1/14:0), Sphingomyelin [extracellular] | several | 3.6.3.44 | LOC111655613 | -
Transport of Sphingomyelin (D18:1/15:0) | Sm (D18:1/15:0), Sphingomyelin [cytosol] => Sm (D18:1/15:0), Sphingomyelin [extracellular] | several | - | - | -
Transport of Sphingomyelin (D18:1/15:0), Vescicular Transport | Sm (D18:1/15:0), Sphingomyelin [extracellular] => Sm (D18:1/15:0), Sphingomyelin [cytosol] | several | 3.6.3.1 | - | 11581500, 10856719
Transport of Sphingomyelin (D18:1/15:0), Active Transport | ATP [cytosol] + H2O [cytosol] + Sm (D18:1/15:0), Sphingomyelin [cytosol] => ADP [cytosol] + H+ [cytosol] + Pi [cytosol] + Sm (D18:1/15:0), Sphingomyelin [extracellular] | several | 3.6.3.44 | LOC111655613 | -
Transport of Sphingomyelin (D18:1/16:0) | Sm (D18:1/16:0), Sphingomyelin [cytosol] => Sm (D18:1/16:0), Sphingomyelin [extracellular] | several | - | - | -
Transport of Sphingomyelin (D18:1/16:0), Vescicular Transport | Sm (D18:1/16:0), Sphingomyelin [extracellular] => Sm (D18:1/16:0), Sphingomyelin [cytosol] | several | 3.6.3.1 | - | 11581500, 10856719
Transport of Sphingomyelin (D18:1/16:0), Active Transport | ATP [cytosol] + H2O [cytosol] + Sm (D18:1/16:0), Sphingomyelin [cytosol] => ADP [cytosol] + H+ [cytosol] + Pi [cytosol] + Sm (D18:1/16:0), Sphingomyelin [extracellular] | several | 3.6.3.44 | LOC111655613 | -
Transport of Sphingomyelin (D18:1/16:1) | Sm (D18:1/16:1), Sphingomyelin [cytosol] => Sm (D18:1/16:1), Sphingomyelin [extracellular] | several | - | - | -
Transport of Sphingomyelin (D18:1/16:1), Vescicular Transport | Sm (D18:1/16:1), Sphingomyelin [extracellular] => Sm (D18:1/16:1), Sphingomyelin [cytosol] | several | 3.6.3.1 | - | 11581500, 10856719
Transport of Sphingomyelin (D18:1/16:1), Active Transport | ATP [cytosol] + H2O [cytosol] + Sm (D18:1/16:1), Sphingomyelin [cytosol] => ADP [cytosol] + H+ [cytosol] + Pi [cytosol] + Sm (D18:1/16:1), Sphingomyelin [extracellular] | several | 3.6.3.44 | LOC111655613 | -
Transport of Sphingomyelin (D18:1/17:0) | Sm (D18:1/17:0), Sphingomyelin [cytosol] => Sm (D18:1/17:0), Sphingomyelin [extracellular] | several | 2.3.1.13 | - | -
Transport of Sphingomyelin (D18:1/17:0), Vescicular | Sm (D18:1/17:0), Sphingomyelin [extracellular] => Sm (D18:1/17:0), Sphingomyelin [cytosol] | several | 3.6.3.1 | - | 11581500, 10856719
Transport of Sphingomyelin (D18:1/17:0), Active | ATP [cytosol] + H2O [cytosol] + Sm (D18:1/17:0), Sphingomyelin [cytosol] => ADP [cytosol] + H+ [cytosol] + Pi [cytosol] + Sm (D18:1/17:0), Sphingomyelin [extracellular] | several | 3.6.3.44 | LOC111655613 | -
Transport of Sphingomyelin (D18:1/18:0) | Sm (D18:1/18:0), Sphingomyelin [cytosol] => Sm (D18:1/18:0), Sphingomyelin [extracellular] | several | - | - | -
Transport of Sphingomyelin (D18:1/18:0), Vescicular | Sm (D18:1/18:0), Sphingomyelin [extracellular] => Sm (D18:1/18:0), Sphingomyelin [cytosol] | several | - | - | 11581500, 10856719
Transport of Sphingomyelin (D18:1/18:0), Active | ATP [cytosol] + H2O [cytosol] + Sm (D18:1/18:0), Sphingomyelin [cytosol] => ADP [cytosol] + H+ [cytosol] + Pi [cytosol] + Sm (D18:1/18:0), Sphingomyelin [extracellular] | several | 3.6.3.44 | LOC111655613 | -
Transport of Sphingomyelin (D18:1/18:1) | Sm (D18:1/18:1), Sphingomyelin [cytosol] => Sm (D18:1/18:1), Sphingomyelin [extracellular] | several | - | - | -
Transport of Sphingomyelin (D18:1/18:1), Vescicular | Sm (D18:1/18:1), Sphingomyelin [extracellular] => Sm (D18:1/18:1), Sphingomyelin [cytosol] | several | - | - | 11581500, 10856719
Transport of Sphingomyelin (D18:1/18:1), Active | ATP [cytosol] + H2O [cytosol] + Sm (D18:1/18:1), Sphingomyelin [cytosol] => ADP [cytosol] + H+ [cytosol] + Pi [cytosol] + Sm (D18:1/18:1), Sphingomyelin [extracellular] | several | 3.6.3.44 | LOC111655613 | -
Transport of Sphingomyelin (D18:1/20:0) | Sm (D18:1/20:0), Sphingomyelin [cytosol] => Sm (D18:1/20:0), Sphingomyelin [extracellular] | several | - | - | -
Transport of Sphingomyelin (D18:1/20:0), Vescicular | Sm (D18:1/20:0), Sphingomyelin [extracellular] => Sm (D18:1/20:0), Sphingomyelin [cytosol] | several | - | - | 11581500, 10856719
Transport of Sphingomyelin (D18:1/20:0), Active | ATP [cytosol] + H2O [cytosol] + Sm (D18:1/20:0), Sphingomyelin [cytosol] => ADP [cytosol] + H+ [cytosol] + Pi [cytosol] + Sm (D18:1/20:0), Sphingomyelin [extracellular] | several | 3.6.3.44 | LOC111655613 | -
Transport of Sphingomyelin (D18:1/20:1) | Sm (D18:1/20:1), Sphingomyelin [cytosol] => Sm (D18:1/20:1), Sphingomyelin [extracellular] | several | - | - | -
Transport of Sphingomyelin (D18:1/20:1), Vescicular | Sm (D18:1/20:1), Sphingomyelin [extracellular] => Sm (D18:1/20:1), Sphingomyelin [cytosol] | several | - | - | 11581500, 10856719
Transport of Sphingomyelin (D18:1/20:1), Active | ATP [cytosol] + H2O [cytosol] + Sm (D18:1/20:1), Sphingomyelin [cytosol] => ADP [cytosol] + H+ [cytosol] + Pi [cytosol] + Sm (D18:1/20:1), Sphingomyelin [extracellular] | several | 3.6.3.44 | LOC111655613 | -
Transport of Sphingomyelin (D18:1/21:0) | Sm (D18:1/21:0), Sphingomyelin [cytosol] => Sm (D18:1/21:0), Sphingomyelin [extracellular] | several | - | - | -
Transport of Sphingomyelin (D18:1/21:0), Vescicular | Sm (D18:1/21:0), Sphingomyelin [extracellular] => Sm (D18:1/21:0), Sphingomyelin [cytosol] | several | - | - | 11581500, 10856719
Transport of Sphingomyelin (D18:1/21:0), Active | ATP [cytosol] + H2O [cytosol] + Sm (D18:1/21:0), Sphingomyelin [cytosol] => ADP [cytosol] + H+ [cytosol] + Pi [cytosol] + Sm (D18:1/21:0), Sphingomyelin [extracellular] | several | 3.6.3.44 | LOC111655613 | -
Transport of Sphingomyelin (D18:1/22:0) | Sm (D18:1/22:0), Sphingomyelin [cytosol] => Sm (D18:1/22:0), Sphingomyelin [extracellular] | several | - | - | -
Transport of Sphingomyelin (D18:1/22:0), Vescicular Transport | Sm (D18:1/22:0), Sphingomyelin [extracellular] => Sm (D18:1/22:0), Sphingomyelin [cytosol] | several | - | - | 11581500, 10856719
Transport of Sphingomyelin (D18:1/22:0), Active Transport | ATP [cytosol] + H2O [cytosol] + Sm (D18:1/22:0), Sphingomyelin [cytosol] => ADP [cytosol] + H+ [cytosol] + Pi [cytosol] + Sm (D18:1/22:0), Sphingomyelin [extracellular] | several | 3.6.3.44 | LOC111655613 | -
Transport of Sphingomyelin (D18:1/22:1) | Sm (D18:1/22:1), Sphingomyelin [cytosol] => Sm (D18:1/22:1), Sphingomyelin [extracellular] | several | 2.3.1.13 | - | -
Transport of Sphingomyelin (D18:1/22:1), Vescicular | Sm (D18:1/22:1), Sphingomyelin [extracellular] => Sm (D18:1/22:1), Sphingomyelin [cytosol] | several | - | - | 11581500, 10856719
Transport of Sphingomyelin (D18:1/22:1), Active | ATP [cytosol] + H2O [cytosol] + Sm (D18:1/22:1), Sphingomyelin [cytosol] => ADP [cytosol] + H+ [cytosol] + Pi [cytosol] + Sm (D18:1/22:1), Sphingomyelin [extracellular] | several | 3.6.3.44 | LOC111655613 | -
Transport of Sphingomyelin (D18:1/23:0) | Sm (D18:1/23:0), Sphingomyelin [cytosol] => Sm (D18:1/23:0), Sphingomyelin [extracellular] | several | - | - | -
Transport of Sphingomyelin (D18:1/23:0), Vescicular | Sm (D18:1/23:0), Sphingomyelin [extracellular] => Sm (D18:1/23:0), Sphingomyelin [cytosol] | several | - | - | 11581500, 10856719
Transport of Sphingomyelin (D18:1/23:0), Active | ATP [cytosol] + H2O [cytosol] + Sm (D18:1/23:0), Sphingomyelin [cytosol] => ADP [cytosol] + H+ [cytosol] + Pi [cytosol] + Sm (D18:1/23:0), Sphingomyelin [extracellular] | several | 3.6.3.44 | LOC111655613 | -
Transport of Sphingomyelin (D18:0/24:0) | Sm (D18:0/24:0), Sphingomyelin [cytosol] => Sm (D18:0/24:0), Sphingomyelin [extracellular] | several | - | - | -
Transport of Sphingomyelin (D18:0/24:0), Vescicular Transport | Sm (D18:0/24:0), Sphingomyelin [extracellular] => Sm (D18:0/24:0), Sphingomyelin [cytosol] | several | - | - | 11581500, 10856719
Transport of Sphingomyelin (D18:0/24:0), Active Transport | ATP [cytosol] + H2O [cytosol] + Sm (D18:0/24:0), Sphingomyelin [cytosol] => ADP [cytosol] + H+ [cytosol] + Pi [cytosol] + Sm (D18:0/24:0), Sphingomyelin [extracellular] | several | 3.6.3.44 | LOC111655613 | -
Transport of Sphingomyelin (D18:0/25:0) | Sm (D18:0/25:0), Sphingomyelin [cytosol] => Sm (D18:0/25:0), Sphingomyelin [extracellular] | several | - | - | -
Transport of Sphingomyelin (D18:0/25:0), Vescicular Transport | Sm (D18:0/25:0), Sphingomyelin [extracellular] => Sm (D18:0/25:0), Sphingomyelin [cytosol] | several | - | - | 11581500, 10856719
Transport of Sphingomyelin (D18:0/25:0), Active Transport | ATP [cytosol] + H2O [cytosol] + Sm (D18:0/25:0), Sphingomyelin [cytosol] => ADP [cytosol] + H+ [cytosol] + Pi [cytosol] + Sm (D18:0/25:0), Sphingomyelin [extracellular] | several | 3.6.3.44 | LOC111655613 | -
Transport of 2-Hydroxy-Isocaproate, Extracellular, Uptake | 2-Hydroxy-Isocaproate [extracellular] => 2-Hydroxy-Isocaproate [cytosol] | several | 3.6.3.44 | - | -
Transport of 2-Hydroxy-Isocaproate, Extracellular, Secretion | 2-Hydroxy-Isocaproate [cytosol] => 2-Hydroxy-Isocaproate [extracellular] | several | - | - | -
Facilitated Diffusion via Aquaporin into Extracellular Space | methylamine [cytosol] <=> methylamine [extracellular] | several | 3.6.3.44 | aqp8a.1 | 15948717
Transport via Proton Antiport (Ammonium Transporter Rh Type C Or Type B) into Extracellular Space | H+ [cytosol] + methylamine [extracellular] <=> H+ [extracellular] + methylamine [cytosol] | several | - | rhbg or rhcga or rhcgb | -
Uptake via Octn2 Transporter into Extracellular Space | Na+ [extracellular] + hexadecenoylcarnitine(9) [extracellular] => hexadecenoylcarnitine(9) [cytosol] + Na+ [cytosol] | several | - | LOC111671458 or slc22a4 or LOC111672902 or oatx or slc1a5 | 9685390, 11306651
Passive Diffusion into Extracellular Space | hexadecenoylcarnitine(9) [cytosol] <=> hexadecenoylcarnitine(9) [extracellular] | several | - | - | 26037250
Transport As Vitamin D | calcitriol [extracellular] => calcitriol [cytosol] | several | - | npc1l1 or scarb1 or cd36 | -
Assumed Passive Diffusion into Extracellular Space | calcitriol [cytosol] => calcitriol [extracellular] | several | - | - | -
Transport of Apo B, Extracellular | apoB100 [cytosol] => apoB100 [extracellular] | several | - | - | -
Transport of Apo B, Extracellular | apoB100 [extracellular] => apoB100 [cytosol] | several | - | - | -
Transport of Apo C1, Extracellular | apoC1 [cytosol] => apoC1 [extracellular] | several | - | - | -
Transport of Apo C1, Extracellular | apoC1 [extracellular] => apoC1 [cytosol] | several | - | - | -
Transport of Apo C2, Extracellular | apoC2 [cytosol] => apoC2 [extracellular] | several | - | - | -
Transport of Apo C2, Extracellular | apoC2 [extracellular] => apoC2 [cytosol] | several | - | - | -
Transport of Apo C3, Extracellular | apoC3 [cytosol] => apoC3 [extracellular] | several | - | - | -
Transport of Apo C3, Extracellular | apoC3 [extracellular] => apoC3 [cytosol] | several | - | - | -
Transport of Apo E, Extracellular | apoE [cytosol] => apoE [extracellular] | several | - | - | -
Transport of Apo E, Extracellular | apoE [extracellular] => apoE [cytosol] | several | - | - | -
12-Dehydrocholic acid ABC bile acid transporter | ATP [cytosol] + H2O [cytosol] + 12-Dehydrocholic acid; 12-Oxodeoxycholic acid; 12oxo-3alpha,7alpha-Dihydroxy-5beta-cholan-24-oic acid [cytosol] => ADP [cytosol] + H+ [cytosol] + Pi [cytosol] + 12-Dehydrocholic acid; 12-Oxodeoxycholic acid; 12oxo-3alpha,7alpha-Dihydroxy-5beta-cholan-24-oic acid [extracellular] | several | - | LOC111646004 or LOC111662187 or abcb11b or abcc4 or ENSSLDG00000025214 | 25210150, 26579438, 23506869
12-Dehydrocholic acid transport via sodium cotransport | 2 Na+ [extracellular] + 12-Dehydrocholic acid; 12-Oxodeoxycholic acid; 12oxo-3alpha,7alpha-Dihydroxy-5beta-cholan-24-oic acid [extracellular] => 2 Na+ [cytosol] + 12-Dehydrocholic acid; 12-Oxodeoxycholic acid; 12oxo-3alpha,7alpha-Dihydroxy-5beta-cholan-24-oic acid [cytosol] | several | - | slc10a2 or LOC111663151 or slc10a1 | 25210150, 26579438
3-Dehydrochenodeoxycholic acid ABC bile acid transporter | ATP [cytosol] + H2O [cytosol] + 3-Dehydrochenodeoxychollyc acid; 7oxo-3alpha-hydroxy-5beta-cholan-24-oic acid [cytosol] => ADP [cytosol] + H+ [cytosol] + Pi [cytosol] + 3-Dehydrochenodeoxychollyc acid; 7oxo-3alpha-hydroxy-5beta-cholan-24-oic acid [extracellular] | several | - | LOC111646004 or LOC111662187 or abcb11b or abcc4 or ENSSLDG00000025214 | 25210150, 26579438, 23506869
3-Dehydrochenodeoxycholic acid transport via sodium cotransport | 2 Na+ [extracellular] + 3-Dehydrochenodeoxychollyc acid; 7oxo-3alpha-hydroxy-5beta-cholan-24-oic acid [extracellular] => 2 Na+ [cytosol] + 3-Dehydrochenodeoxychollyc acid; 7oxo-3alpha-hydroxy-5beta-cholan-24-oic acid [cytosol] | several | - | slc10a2 or LOC111663151 or slc10a1 | 25210150, 26579438
3-Dehydrocholic acid  ABC bile acid transporter | ATP [cytosol] + H2O [cytosol] + 3-Dehydrocholic acid; 3oxo-7alpha,12alpha-Dihydroxy-5beta-cholan-24-oic acid [cytosol] => ADP [cytosol] + H+ [cytosol] + Pi [cytosol] + 3-Dehydrocholic acid; 3oxo-7alpha,12alpha-Dihydroxy-5beta-cholan-24-oic acid [extracellular] | several | - | LOC111646004 or LOC111662187 or abcb11b or abcc4 or ENSSLDG00000025214 | 25210150, 26579438, 23506869
3-Dehydrocholic acid  transport via sodium cotransport | 2 Na+ [extracellular] + 3-Dehydrocholic acid; 3oxo-7alpha,12alpha-Dihydroxy-5beta-cholan-24-oic acid [extracellular] => 2 Na+ [cytosol] + 3-Dehydrocholic acid; 3oxo-7alpha,12alpha-Dihydroxy-5beta-cholan-24-oic acid [cytosol] | several | - | slc10a2 or LOC111663151 or slc10a1 | 25210150, 26579438
3-dehydro-deoxycholic acid ABC bile acid transporter | ATP [cytosol] + H2O [cytosol] + 3-dehydro-Deoxycholate [cytosol] => ADP [cytosol] + H+ [cytosol] + Pi [cytosol] + 3-dehydro-Deoxycholate [extracellular] | several | - | abcb11b | 25210150, 26579438
3-dehydro-deoxycholic acid transport via sodium cotransport | 2 Na+ [extracellular] + 3-dehydro-Deoxycholate [extracellular] => 2 Na+ [cytosol] + 3-dehydro-Deoxycholate [cytosol] | several | - | slc10a2 or LOC111663151 or slc10a1 | 25210150, 26579438
3-dehydro-lithocholic acid ABC bile acid transporter | ATP [cytosol] + H2O [cytosol] + 3-dehydro-Lithocholate [cytosol] => ADP [cytosol] + H+ [cytosol] + Pi [cytosol] + 3-dehydro-Lithocholate [extracellular] | several | - | abcb11b | 25210150, 26579438
3-dehydro-lithocholic acid transport via sodium cotransport | 2 Na+ [extracellular] + 3-dehydro-Lithocholate [extracellular] => 2 Na+ [cytosol] + 3-dehydro-Lithocholate [cytosol] | several | - | slc10a2 or LOC111663151 or slc10a1 | 25210150, 26579438
7-Dehydrochenodeoxycholic acid ABC bile acid transporter | ATP [cytosol] + H2O [cytosol] + 7-Dehydrochenodeoxycholic acid; 7oxo-3alpha-hydroxy-5beta-cholan-24-oic acid [cytosol] => ADP [cytosol] + H+ [cytosol] + Pi [cytosol] + 7-Dehydrochenodeoxycholic acid; 7oxo-3alpha-hydroxy-5beta-cholan-24-oic acid [extracellular] | several | - | LOC111646004 or LOC111662187 or abcb11b or abcc4 or ENSSLDG00000025214 | 25210150, 26579438, 23506869
7-Dehydrochenodeoxycholic acid transport via sodium cotransport | 2 Na+ [extracellular] + 7-Dehydrochenodeoxycholic acid; 7oxo-3alpha-hydroxy-5beta-cholan-24-oic acid [extracellular] => 2 Na+ [cytosol] + 7-Dehydrochenodeoxycholic acid; 7oxo-3alpha-hydroxy-5beta-cholan-24-oic acid [cytosol] | several | - | slc10a2 or LOC111663151 or slc10a1 | 25210150, 26579438
7-Dehydrocholic acid ABC bile acid transporter | ATP [cytosol] + H2O [cytosol] + 7-Dehydrocholic acid; 7-Oxodeoxycholic acid; 7oxo-3alpha,12alpha-Dihydroxy-5beta-cholan-24-oic acid [cytosol] => ADP [cytosol] + H+ [cytosol] + Pi [cytosol] + 7-Dehydrocholic acid; 7-Oxodeoxycholic acid; 7oxo-3alpha,12alpha-Dihydroxy-5beta-cholan-24-oic acid [extracellular] | several | - | LOC111646004 or LOC111662187 or abcb11b or abcc4 or ENSSLDG00000025214 | 25210150, 26579438, 23506869
7-Dehydrocholic acid transport via sodium cotransport | 2 Na+ [extracellular] + 7-Dehydrocholic acid; 7-Oxodeoxycholic acid; 7oxo-3alpha,12alpha-Dihydroxy-5beta-cholan-24-oic acid [extracellular] => 2 Na+ [cytosol] + 7-Dehydrocholic acid; 7-Oxodeoxycholic acid; 7oxo-3alpha,12alpha-Dihydroxy-5beta-cholan-24-oic acid [cytosol] | several | - | slc10a2 or LOC111663151 or slc10a1 | 25210150, 26579438
Coprostanol ABC bile acid transporter | ATP [cytosol] + H2O [cytosol] + Coprostanol [cytosol] => ADP [cytosol] + H+ [cytosol] + Pi [cytosol] + Coprostanol [extracellular] | several | - | LOC111646004 or LOC111662187 or abcb11b or abcc4 or ENSSLDG00000025214 | 25210150, 26579438, 23506869
Coprostanol transport via sodium cotransport | 2 Na+ [extracellular] + Coprostanol [extracellular] => 2 Na+ [cytosol] + Coprostanol [cytosol] | several | - | slc10a2 or LOC111663151 or slc10a1 | 25210150, 26579438
hyocholic acid ABC bile acid transporter | ATP [cytosol] + H2O [cytosol] + Hyocholic acid; gamma-Muricholate [cytosol] => ADP [cytosol] + H+ [cytosol] + Pi [cytosol] + Hyocholic acid; gamma-Muricholate [extracellular] | several | - | abcb11b | 25210150, 26579438
hyocholic acid transport via sodium cotransport | 2 Na+ [extracellular] + Hyocholic acid; gamma-Muricholate [extracellular] => 2 Na+ [cytosol] + Hyocholic acid; gamma-Muricholate [cytosol] | several | - | slc10a2 or LOC111663151 or slc10a1 | 25210150, 26579438
Bile salt transport (hyocholic acid) | Hyocholic acid; gamma-Muricholate [cytosol] <=> Hyocholic acid; gamma-Muricholate [endoplasmic reticulum] | several | - | - | 15975683
Isochenodeoxycholic acid ABC bile acid transporter | ATP [cytosol] + H2O [cytosol] + Isochenodeoxycholic acid; 3beta,7alpha-Dihydroxy-5beta-cholanic acid [cytosol] => ADP [cytosol] + H+ [cytosol] + Pi [cytosol] + Isochenodeoxycholic acid; 3beta,7alpha-Dihydroxy-5beta-cholanic acid [extracellular] | several | - | LOC111646004 or LOC111662187 or abcb11b or abcc4 or ENSSLDG00000025214 | 25210150, 26579438, 23506869
Isochenodeoxycholic acid transport via sodium cotransport | 2 Na+ [extracellular] + Isochenodeoxycholic acid; 3beta,7alpha-Dihydroxy-5beta-cholanic acid [extracellular] => 2 Na+ [cytosol] + Isochenodeoxycholic acid; 3beta,7alpha-Dihydroxy-5beta-cholanic acid [cytosol] | several | - | slc10a2 or LOC111663151 or slc10a1 | 25210150, 26579438
Isocholic acid ABC bile acid transporter | ATP [cytosol] + H2O [cytosol] + Isochenodeoxycholic acid; 3beta,7alpha,12alpha-Trihydroxy-5beta-cholanic acid [cytosol] => ADP [cytosol] + H+ [cytosol] + Pi [cytosol] + Isochenodeoxycholic acid; 3beta,7alpha,12alpha-Trihydroxy-5beta-cholanic acid [extracellular] | several | - | LOC111646004 or LOC111662187 or abcb11b or abcc4 or ENSSLDG00000025214 | 25210150, 26579438, 23506869
Isocholic acid transport via sodium cotransport | 2 Na+ [extracellular] + Isochenodeoxycholic acid; 3beta,7alpha,12alpha-Trihydroxy-5beta-cholanic acid [extracellular] => 2 Na+ [cytosol] + Isochenodeoxycholic acid; 3beta,7alpha,12alpha-Trihydroxy-5beta-cholanic acid [cytosol] | several | - | slc10a2 or LOC111663151 or slc10a1 | 25210150, 26579438
taurohyocholic acid ABC bile acid transporter | ATP [cytosol] + H2O [cytosol] + Taurohyocholic acid; N-(3alpha,6alpha,7alpha-Trihydroxy-5beta-cholan-24-oyl)taurine [cytosol] => ADP [cytosol] + H+ [cytosol] + Pi [cytosol] + Taurohyocholic acid; N-(3alpha,6alpha,7alpha-Trihydroxy-5beta-cholan-24-oyl)taurine [extracellular] | several | - | abcb11b | 25210150, 26579438
taurohyocholic acid transport via sodium cotransport | 2 Na+ [extracellular] + Taurohyocholic acid; N-(3alpha,6alpha,7alpha-Trihydroxy-5beta-cholan-24-oyl)taurine [extracellular] => 2 Na+ [cytosol] + Taurohyocholic acid; N-(3alpha,6alpha,7alpha-Trihydroxy-5beta-cholan-24-oyl)taurine [cytosol] | several | - | slc10a2 or LOC111663151 or slc10a1 | 25210150, 26579438
Ursocholic acid ABC bile acid transporter | ATP [cytosol] + H2O [cytosol] + Ursocholic acid; 3alpha,7beta,12alpha-Trihydroxy-5beta-cholan-24-oic acid; 3alpha,7beta,12alpha-Trihydroxy-5beta-cholanic acid; 7beta-Hydroxyisocholic acid; 7-Epicholic acid [cytosol] => ADP [cytosol] + H+ [cytosol] + Pi [cytosol] + Ursocholic acid; 3alpha,7beta,12alpha-Trihydroxy-5beta-cholan-24-oic acid; 3alpha,7beta,12alpha-Trihydroxy-5beta-cholanic acid; 7beta-Hydroxyisocholic acid; 7-Epicholic acid [extracellular] | several | - | LOC111646004 or LOC111662187 or abcb11b or abcc4 or ENSSLDG00000025214 | 25210150, 26579438, 23506869
Ursocholic acid transport via sodium cotransport | 2 Na+ [extracellular] + Ursocholic acid; 3alpha,7beta,12alpha-Trihydroxy-5beta-cholan-24-oic acid; 3alpha,7beta,12alpha-Trihydroxy-5beta-cholanic acid; 7beta-Hydroxyisocholic acid; 7-Epicholic acid [extracellular] => 2 Na+ [cytosol] + Ursocholic acid; 3alpha,7beta,12alpha-Trihydroxy-5beta-cholan-24-oic acid; 3alpha,7beta,12alpha-Trihydroxy-5beta-cholanic acid; 7beta-Hydroxyisocholic acid; 7-Epicholic acid [cytosol] | several | - | slc10a2 or LOC111663151 or slc10a1 | 25210150, 26579438
HMR_10082 | ATP [cytosol] + H2O [cytosol] + omega-muricholic acid [cytosol] => ADP [cytosol] + H+ [cytosol] + Pi [cytosol] + omega-muricholic acid [extracellular] | several | - | abcb11b | 17404808, 19498215
HMR_10118 | 2 Na+ [extracellular] + omega-muricholic acid [extracellular] => 2 Na+ [cytosol] + omega-muricholic acid [cytosol] | several | - | LOC111663151 or slc10a1 | 17404808, 19498215
HMR_10103 | ATP [cytosol] + H2O [cytosol] + hyocholic acid [cytosol] => ADP [cytosol] + H+ [cytosol] + Pi [cytosol] + hyocholic acid [extracellular] | several | - | abcb11b | 17404808, 19498215
HMR_10119 | 2 Na+ [extracellular] + hyocholic acid [extracellular] => 2 Na+ [cytosol] + hyocholic acid [cytosol] | several | - | LOC111663151 or slc10a1 | 17404808, 19498215
HMR_10110 | ATP [cytosol] + H2O [cytosol] + dehydrocholic acid [cytosol] => ADP [cytosol] + H+ [cytosol] + Pi [cytosol] + dehydrocholic acid [extracellular] | several | - | abcb11b | 17404808, 19498215
HMR_10120 | 2 Na+ [extracellular] + dehydrocholic acid [extracellular] => 2 Na+ [cytosol] + dehydrocholic acid [cytosol] | several | - | LOC111663151 or slc10a1 | 17404808, 19498215
HMR_10125 | ATP [cytosol] + H2O [cytosol] + tauro-hyodeoxycholic acid [cytosol] => ADP [cytosol] + H+ [cytosol] + Pi [cytosol] + tauro-hyodeoxycholic acid [extracellular] | several | - | abcb11b | 17404808, 19498215
HMR_10127 | 2 Na+ [extracellular] + tauro-hyodeoxycholic acid [extracellular] => 2 Na+ [cytosol] + tauro-hyodeoxycholic acid [cytosol] | several | - | LOC111663151 or slc10a1 | 17404808, 19498215
Boundary reactions, extracellular, both ways: lathosterol.